Riboflavin biosynthesis in Arenimonas composti TR7-09 = DSM 18010

Class: Cofactor biosynthesis. Proteins placed by automatic annotation (unreviewed entries).

Sub-pathway: 2-hydroxy-3-oxobutyl phosphate from D-ribulose 5-phosphate
Step 1 of 1: 3,4-dihydroxy-2-butanone-4-phosphate synthase (EC 4.1.99.12). Genes: ribB (P873_03290, A0A091C3S2)
  D-ribulose 5-phosphate = (2S)-2-hydroxy-3-oxobutyl phosphate + formate + H(+) [RHEA:18457]

Sub-pathway: 5-amino-6-(D-ribitylamino)uracil from GTP
Step 2 of 4: diaminohydroxyphosphoribosylaminopyrimidine deaminase (EC 3.5.4.26); 5-amino-6-(5-phosphoribosylamino)uracil reductase (EC 1.1.1.193). Genes: P873_03310 (A0A091BKH9)
  2,5-diamino-6-hydroxy-4-(5-phosphoribosylamino)-pyrimidine + H2O + H(+) = 5-amino-6-(5-phospho-D-ribosylamino)uracil + NH4(+) [RHEA:21868]
  5-amino-6-(5-phospho-D-ribitylamino)uracil + NADP(+) = 5-amino-6-(5-phospho-D-ribosylamino)uracil + NADPH + H(+) [RHEA:17845]

Sub-pathway: riboflavin from 2-hydroxy-3-oxobutyl phosphate and 5-amino-6-(D-ribitylamino)uracil
Step 1 of 2: 6,7-dimethyl-8-ribityllumazine synthase (EC 2.5.1.78). Genes: ribH (P873_03275, A0A091BID8)
  (2S)-2-hydroxy-3-oxobutyl phosphate + 5-amino-6-(D-ribitylamino)uracil = 6,7-dimethyl-8-(1-D-ribityl)lumazine + phosphate + 2 H2O + H(+) [RHEA:26152]
